Organism: Punica granatum
Source: MapMan bin assignment (PLAZA 5.0)

Accessory protein (1):
PGR142G3971

MapMan bin: Coenzyme metabolism > molybdenum cofactor biosynthesis > precursor Z biosynthesis
Identifier: 7.1.1
Parent bin: Coenzyme metabolism > molybdenum cofactor biosynthesis
Child terms with annotated genes: Coenzyme metabolism > molybdenum cofactor biosynthesis > precursor Z biosynthesis > accessory protein (CNX3) (1)
